L-tryptophan biosynthesis in Rhodobacter xanthinilyticus

Class: Amino-acid biosynthesis. Proteins placed by automatic annotation (unreviewed entries).

Sub-pathway: L-tryptophan from chorismate
Step 1 of 5: anthranilate synthase (EC 4.1.3.27). Genes: trpE (LPB142_06630, A0A1D9MB18)
  chorismate + L-glutamine = anthranilate + pyruvate + L-glutamate + H(+) [RHEA:21732]
Step 2 of 5: anthranilate phosphoribosyltransferase (EC 2.4.2.18). Genes: trpD (LPB142_06615, A0A1D9MB02)
  N-(5-phospho-beta-D-ribosyl)anthranilate + diphosphate = 5-phospho-alpha-D-ribose 1-diphosphate + anthranilate [RHEA:11768]
Step 3 of 5: phosphoribosylanthranilate isomerase (EC 5.3.1.24). Genes: trpF (LPB142_12350, A0A1D9MDR1)
  N-(5-phospho-beta-D-ribosyl)anthranilate = 1-(2-carboxyphenylamino)-1-deoxy-D-ribulose 5-phosphate [RHEA:21540]
Step 4 of 5: indole-3-glycerol-phosphate synthase (EC 4.1.1.48). Genes: trpC (LPB142_06610, A0A1D9MB27)
  1-(2-carboxyphenylamino)-1-deoxy-D-ribulose 5-phosphate + H(+) = (1S,2R)-1-C-(indol-3-yl)glycerol 3-phosphate + CO2 + H2O [RHEA:23476]
Step 5 of 5: tryptophan synthase (EC 4.2.1.20). Genes: trpA (LPB142_05405, A0A1D9MAD4), trpB (LPB142_12345, A0A1D9MDR3)
  (1S,2R)-1-C-(indol-3-yl)glycerol 3-phosphate + L-serine = D-glyceraldehyde 3-phosphate + L-tryptophan + H2O [RHEA:10532]
